Organism: Chlamydomonas reinhardtii
Source: MapMan bin assignment (PLAZA 5.0)

Genes assigned to this bin (1):
- CHLRE_03g143887v5 (uncharacterized protein)

MapMan bin: Protein biosynthesis > aminoacyl-tRNA synthetase activities > arginine-tRNA ligase
Identifier: 17.2.2
Parent bin: Protein biosynthesis > aminoacyl-tRNA synthetase activities
